MapMan bin: Protein biosynthesis > mRNA quality control > Exon Junction complex (EJC) > core components > component Magoh
Species: Tarenaya hassleriana
Database: MapMan bin assignment (PLAZA 5.0)
Identifier: 17.3.1.1.2
Parent bin: Protein biosynthesis > mRNA quality control > Exon Junction complex (EJC) > core components

Genes assigned to this bin (3):
- THA.LOC104814107
- THA.LOC104801496
- THA.LOC104816996
